Porphyrin metabolism - Rhizophagus irregularis
KEGG pathway rie00860
Organism: Rhizophagus irregularis (Eukaryotes > Fungi > Fungi incertae sedis > Mucoromycota)
Derived from the reference map by orthology, which does not show that the pathway is active here.
Class: Metabolism > Metabolism of cofactors and vitamins

Reactions:
- Glycine => 5-Aminolevulinate. Succinyl-CoA + Glycine <=> 5-Aminolevulinate + CoA + CO2 (R00830, EC 2.3.1.37). Catalysed by 5-aminolevulinate synthase: OCT59_018458.

Modules complete in this genome:
- Heme biosynthesis, animals and fungi, glycine => heme (M00868)
